Organism: Planctomyces SH-PL14, genome GCF_001610835.1 (Planctomycetota); 1 of 2 orthologous groups of one pathway present.

- AsnB, Asparagine synthetase B (glutamine-hydrolyzing) (COG0367; EC 6.3.5.4): VT03_RS02575 (WP_075091539.1, 668 aa), VT03_RS06045 (WP_075092164.1, 440 aa), VT03_RS07150 (WP_075092362.1, 599 aa), VT03_RS28870 (WP_231870545.1, 737 aa)
Not found in this genome: AsnA (COG2502)

Pathway or system: Asparagine biosynthesis.
